Arginine biosynthesis - Rhizobium brockwellii
KEGG pathway rbw00220
Organism: Rhizobium brockwellii (Prokaryotes > Bacteria > Alphaproteobacteria > Rhizobium)
Derived from the reference map by orthology, which does not show that the pathway is active here.
Class: Metabolism > Amino acid metabolism

## Ornithine biosynthesis, glutamate => ornithine (module M00028, complete in this genome)
1) L-Glutamate => N-Acetyl-L-glutamate. Acetyl-CoA + L-Glutamate <=> CoA + N-Acetyl-L-glutamate (R00259, EC 2.3.1.1). Catalysed by glutamate N-acetyltransferase / amino-acid N-acetyltransferase: argJ (RLCC275e_19645).
2) N-Acetyl-L-glutamate => N-Acetyl-L-glutamate 5-phosphate. ATP + N-Acetyl-L-glutamate <=> ADP + N-Acetyl-L-glutamate 5-phosphate (R02649, EC 2.7.2.8). Catalysed by acetylglutamate kinase: argB (RLCC275e_00370).
3) N-Acetyl-L-glutamate 5-phosphate => N-Acetyl-L-glutamate 5-semialdehyde. N-Acetyl-L-glutamate 5-semialdehyde + Orthophosphate + NADP+ <=> N-Acetyl-L-glutamate 5-phosphate + NADPH + H+ (R03443, EC 1.2.1.38). Catalysed by N-acetyl-gamma-glutamyl-phosphate reductase: argC (RLCC275e_06665).
4) N-Acetyl-L-glutamate 5-semialdehyde => N-Acetylornithine. N-Acetylornithine + 2-Oxoglutarate <=> N-Acetyl-L-glutamate 5-semialdehyde + L-Glutamate (R02283, EC 2.6.1.11). Catalysed by acetylornithine/N-succinyldiaminopimelate aminotransferase: RLCC275e_00840.
5) N-Acetylornithine => L-Ornithine. N-Acetylornithine + H2O <=> Acetate + L-Ornithine (R00669, EC 3.5.1.16). Catalysed by acetylornithine deacetylase: argE (RLCC275e_27665). Alternatively: N-Acetylornithine + L-Glutamate <=> L-Ornithine + N-Acetyl-L-glutamate (R02282, EC 2.3.1.35). Catalysed by glutamate N-acetyltransferase / amino-acid N-acetyltransferase: argJ.

## Arginine biosynthesis, ornithine => arginine (module M00844, complete in this genome)
1) Carbamoyl phosphate + L-Ornithine => L-Citrulline. Carbamoyl phosphate + L-Ornithine <=> Orthophosphate + L-Citrulline (R01398, EC 2.1.3.3). Catalysed by ornithine carbamoyltransferase: argF (RLCC275e_00845).
2) L-Citrulline + L-Aspartate => N-(L-Arginino)succinate. ATP + L-Citrulline + L-Aspartate <=> AMP + Diphosphate + N-(L-Arginino)succinate (R01954, EC 6.3.4.5). Catalysed by argininosuccinate synthase: RLCC275e_12890, RLCC275e_20770.
3) N-(L-Arginino)succinate => L-Arginine + Fumarate. N-(L-Arginino)succinate <=> Fumarate + L-Arginine (R01086, EC 4.3.2.1). Catalysed by argininosuccinate lyase: argH (RLCC275e_19790).

## Ornithine-ammonia cycle (module M00978, partly present)
1) Ammonia => L-Glutamine. ATP + L-Glutamate + Ammonia <=> ADP + Orthophosphate + L-Glutamine (R00253, EC 6.3.1.2). Catalysed by glutamine synthetase: RLCC275e_01885, RLCC275e_05575, glnA (RLCC275e_09850), RLCC275e_14655, RLCC275e_16115, glnT (RLCC275e_30225).
2) L-Glutamine => Carbamoyl phosphate. 2 ATP + L-Glutamine + HCO3- + H2O <=> 2 ADP + Orthophosphate + L-Glutamate + Carbamoyl phosphate (R00575, EC 6.3.5.5). Catalysed by carbamoyl-phosphate synthase large subunit: carB (RLCC275e_15410); carbamoyl-phosphate synthase small subunit: carA (RLCC275e_15365).
3) Carbamoyl phosphate => L-Citrulline. Reaction R01398 (argF), as in step 1 of module M00844.
4) L-Citrulline => N-(L-Arginino)succinate. Reaction R01954 (RLCC275e_12890, RLCC275e_20770), as in step 2 of module M00844.
5) N-(L-Arginino)succinate => L-Arginine. Reaction R01086 (argH), as in step 3 of module M00844.
6) L-Arginine => CO2 + Ammonia. Reaction R13308. No gene is listed for this step.

## Further reactions
N-Acetyl-L-citrulline => L-Citrulline. N-Acetyl-L-citrulline + H2O <=> Acetate + L-Citrulline (R09107, EC 3.5.1.16). Catalysed by acetylornithine deacetylase: argE.
L-Arginine => L-Ornithine + Urea. L-Arginine + H2O <=> L-Ornithine + Urea (R00551, EC 3.5.3.1). Catalysed by arginase: rocF (RLCC275e_20115).
L-Glutamate <=> Ammonia. L-Glutamate + NAD+ + H2O <=> 2-Oxoglutarate + Ammonia + NADH + H+ (R00243, EC 1.4.1.2). Catalysed by glutamate dehydrogenase: RLCC275e_21770.
L-Glutamine => Ammonia. L-Glutamine + H2O <=> L-Glutamate + Ammonia (R00256, EC 3.5.1.2, 6.3.5.5). Catalysed by glutaminase: RLCC275e_11045; carbamoyl-phosphate synthase large subunit: carB; carbamoyl-phosphate synthase small subunit: carA; phosphoribosylformylglycinamidine synthase subunit PurQ / glutaminase: purQ (RLCC275e_10955).
Urea <=> Urea-1-carboxylate. ATP + Urea + HCO3- <=> ADP + Orthophosphate + Urea-1-carboxylate (R00774, EC 6.3.4.6). Catalysed by urea/guanidine carboxylase: uca (RLCC275e_30760).
Urea-1-carboxylate => CO2. Urea-1-carboxylate + H2O <=> 2 CO2 + 2 Ammonia (R00005, EC 3.5.1.54). Catalysed by allophanate hydrolase: RLCC275e_10145, atzF (RLCC275e_30755).
Urea => Ammonia + HCO3-. Urea + 2 H2O <=> HCO3- + 2 Ammonia (R13420, EC 3.5.1.5). Catalysed by urease subunit alpha: ureC (RLCC275e_17035); urease subunit beta: RLCC275e_17060; urease subunit gamma: RLCC275e_17070.
2-Oxoglutarate => L-Glutamate. L-Aspartate + 2-Oxoglutarate <=> Oxaloacetate + L-Glutamate (R00355, EC 2.6.1.1). Catalysed by aspartate aminotransferase: RLCC275e_15530, RLCC275e_25295, RLCC275e_32800.

## Modules complete in this genome
Ornithine biosynthesis, glutamate => ornithine (M00028)
Arginine biosynthesis, ornithine => arginine (M00844)
